Organism: Fructobacillus ficulneus. Proteins placed by automatic annotation (unreviewed entries).

Sub-pathway: L-cysteine from L-serine
Step 1 of 2: serine O-acetyltransferase (EC 2.3.1.30). Genes: cysE (FFIC_283950, A0A0K8MIT2)
  L-serine + acetyl-CoA = O-acetyl-L-serine + CoA [RHEA:24560]

Pathway: L-cysteine biosynthesis (amino-acid biosynthesis) in Fructobacillus ficulneus.
